# Lipid metabolism > fatty acid biosynthesis > fatty acid desaturation

Organism: Citrus clementina
Source: MapMan bin assignment (PLAZA 5.0)

Lipid metabolism > fatty acid biosynthesis > fatty acid desaturation > electron supply (8):
LOC18032926, LOC18049773, LOC18043834, LOC18045920, LOC18051810, LOC18047056, LOC18041167, LOC18043393

Lipid metabolism > fatty acid biosynthesis > fatty acid desaturation > delta-9 stearoyl-ACP desaturase (7):
- LOC18034454 (stearoyl-[acyl-carrier-protein] 9-desaturase 6, chloroplastic)
- LOC18040514 (stearoyl-[acyl-carrier-protein] 9-desaturase 6, chloroplastic)
- LOC18042892 (stearoyl-[acyl-carrier-protein] 9-desaturase, chloroplastic)
- LOC18043050 (stearoyl-[acyl-carrier-protein] 9-desaturase 5, chloroplastic)
- LOC18043101 (stearoyl-[acyl-carrier-protein] 9-desaturase 5, chloroplastic)
- LOC18044694 (stearoyl-[acyl-carrier-protein] 9-desaturase 5, chloroplastic)
- LOC18049689 (stearoyl-[acyl-carrier-protein] 9-desaturase, chloroplastic)

Lipid metabolism > fatty acid biosynthesis > fatty acid desaturation > delta-12/delta-15 fatty acid desaturase (FAD2/3/6-8) (5):
LOC18033958, LOC18053012, LOC18039328, LOC18035201, LOC18038227

Lipid metabolism > fatty acid biosynthesis > fatty acid desaturation > trans-delta-3-hexadecenoic acid phosphatidylglycerol desaturase (FAD4) (1):
LOC18054448

Lipid metabolism > fatty acid biosynthesis > fatty acid desaturation > delta-7/delta-9 fatty acid desaturase (FAD5/ADS) (1):
- LOC18037073 (palmitoyl-monogalactosyldiacylglycerol delta-7 desaturase, chloroplastic)

Identifier: 5.1.7
Parent bin: Lipid metabolism > fatty acid biosynthesis
Child terms with annotated genes: Lipid metabolism > fatty acid biosynthesis > fatty acid desaturation > electron supply (8); Lipid metabolism > fatty acid biosynthesis > fatty acid desaturation > delta-9 stearoyl-ACP desaturase (7); Lipid metabolism > fatty acid biosynthesis > fatty acid desaturation > delta-12/delta-15 fatty acid desaturase (FAD2/3/6-8) (5); Lipid metabolism > fatty acid biosynthesis > fatty acid desaturation > trans-delta-3-hexadecenoic acid phosphatidylglycerol desaturase (FAD4) (1); Lipid metabolism > fatty acid biosynthesis > fatty acid desaturation > delta-7/delta-9 fatty acid desaturase (FAD5/ADS) (1)
